EMBL GEMs Nocardiopsis listeri NBRC 13360: Nitrogen metabolism
Organism: Nocardiopsis listeri NBRC 13360
10 reactions and 8 genes.
The model file names no subsystems; reactions are grouped by the subsystem or pathway that their identifiers have in BiGG, VMH, KEGG or MetaCyc, so a group may be only a fragment of its pathway.

- Allantoin + H2O -> Allantoate + H+ in the cytosol. Allantoinase (EC 3.5.2.5), encoded by WP_067604888.1 or WP_067605730.1.
- CO2 + 5,10-Methylenetetrahydrofolate + NADH + Ammonium -> Glycine + NAD+ + 5,6,7,8-Tetrahydrofolate in the cytosol. GLYCL 2 (EC 2.1.2.10), encoded by WP_067606672.1.
- CO2 + H2O <-> Carbonic acid in the cytosol. Carboxylic acid dissociation, encoded by WP_067599993.1.
- Ubiquinol-8 [cytosol] + Nitrate [periplasm] -> Ubiquinone-8 [cytosol] + H2O [periplasm] + Nitrite [periplasm]. Nitrate reductase (Ubiquinol-8), no gene assigned.
- 3 Ubiquinol-8 [cytosol] + 2 H+ [periplasm] + Nitrite [periplasm] -> 3 Ubiquinone-8 [cytosol] + 2 H2O [periplasm] + Ammonium [periplasm]. Nitrite Reductase (Ubiquinole-8, periplasm), no gene assigned.
- 3 Menaquinol 8 [cytosol] + 2 H+ [periplasm] + Nitrite [periplasm] -> 3 Menaquinone 8 [cytosol] + 2 H2O [periplasm] + Ammonium [periplasm]. Nitrite Reductase (Menaquinole-8, periplasm), no gene assigned.
- NADH + 2 Nitric oxide + 2 O2 -> H+ + NAD+ + 2 Nitrate in the cytosol. Nitric oxide dioxygenase (EC 1.14.12.17), encoded by WP_067597183.1 or WP_067606848.1.
- 2 H+ + Nitrate + 2 Reduced ferredoxin -> H2O + Nitrite + 2 Oxidized ferredoxin in the cytosol. Ferredoxin-nitrate reductase (EC 1.7.7.2), encoded by WP_067602297.1.
- NADPH + 2 Nitric oxide + 2 O2 -> H+ + NADP+ + 2 Nitrate in the cytosol. Nitric oxide dioxygenase (EC 1.14.12.17), encoded by WP_067597183.1 or WP_067606848.1.
- 2 H+ + H2O + (-)-Ureidoglycolate -> CO2 + Glyoxylate + 2 Ammonium in the cytosol. Ureidoglycolate hydrolase (EC 3.5.3.19), encoded by WP_067599333.1.